Pathway: Phosphonate and phosphinate metabolism - Ciona intestinalis (yellow sea squirt)
KEGG pathway cin00440
Organism: Ciona intestinalis (yellow sea squirt) (Eukaryotes > Animals > other Chordates > Tunicates)
Derived from the reference map by orthology, which does not show that the pathway is active here.
Class: Metabolism > Metabolism of other amino acids

[Reactions]
* 2-Aminoethylphosphonate => CMP-2-aminoethylphosphonate. CTP + 2-Aminoethylphosphonate <=> Diphosphate + CMP-2-aminoethylphosphonate (R04247, EC 2.7.7.14). Catalysed by ethanolamine-phosphate cytidylyltransferase: 100179011.
* CMP-2-aminoethylphosphonate => Diacylglyceryl-2-aminoethylphosphonate. CMP-2-aminoethylphosphonate + 1,2-Diacyl-sn-glycerol <=> CMP + Diacylglyceryl-2-aminoethylphosphonate (R04920, EC 2.7.8.1). Catalysed by ethanolaminephosphotransferase: 100181257, 104266840; choline/ethanolamine phosphotransferase: 100176633.
* N-Trimethyl-2-aminoethylphosphonate => CMP-N-trimethyl-2-aminoethylphosphonate. CTP + N-Trimethyl-2-aminoethylphosphonate <=> Diphosphate + CMP-N-trimethyl-2-aminoethylphosphonate (R02590, EC 2.7.7.15). Catalysed by choline-phosphate cytidylyltransferase: 100186551.
* CMP-N-trimethyl-2-aminoethylphosphonate => Diacylglyceryl-N-trimethyl-2-aminoethylphosphonate. CMP-N-trimethyl-2-aminoethylphosphonate + 1,2-Diacyl-sn-glycerol <=> CMP + Diacylglyceryl-N-trimethyl-2-aminoethylphosphonate (R04922, EC 2.7.8.2). Catalysed by choline/ethanolamine phosphotransferase: 100176633.
* (2-Amino-1-hydroxyethyl)phosphonate => Glycine. (2-Amino-1-hydroxyethyl)phosphonate + Oxygen <=> Glycine + Orthophosphate (R10722, EC 1.13.11.78). Catalysed by 2-amino-1-hydroxyethylphosphonate dioxygenase (glycine-forming): 101242664.
